# BGIOSGA005798 targets

Organism: Oryza sativa Indica Group
Source: PlantRegMap
Method: promoter scan with the factor's binding motif, no further support

Genes with the motif in their promoter (1000):
BGIOSGA000177, BGIOSGA000219, BGIOSGA000221, BGIOSGA000225, BGIOSGA000277, BGIOSGA000309, BGIOSGA000352, BGIOSGA000359, BGIOSGA000368, BGIOSGA000377, BGIOSGA000383, BGIOSGA000515, BGIOSGA000531, BGIOSGA000540, BGIOSGA000551, BGIOSGA000582, BGIOSGA000583, BGIOSGA000614, BGIOSGA000636, BGIOSGA000638, BGIOSGA000669, BGIOSGA000766, BGIOSGA000827, BGIOSGA000857, BGIOSGA000967,
BGIOSGA000985, BGIOSGA000993, BGIOSGA001013, BGIOSGA001029, BGIOSGA001041, BGIOSGA001051, BGIOSGA001086, BGIOSGA001119, BGIOSGA001160, BGIOSGA001223, BGIOSGA001244, BGIOSGA001275, BGIOSGA001284, BGIOSGA001297, BGIOSGA001349, BGIOSGA001439, BGIOSGA001542, BGIOSGA001581, BGIOSGA001587, BGIOSGA001592, BGIOSGA001626, BGIOSGA001630, BGIOSGA001639, BGIOSGA001653, BGIOSGA001697,
BGIOSGA001714, BGIOSGA001752, BGIOSGA001754, BGIOSGA001775, BGIOSGA001788, BGIOSGA001812, BGIOSGA001851, BGIOSGA002010, BGIOSGA002068, BGIOSGA002083, BGIOSGA002116, BGIOSGA002178, BGIOSGA002201, BGIOSGA002229, BGIOSGA002244, BGIOSGA002265, BGIOSGA002268, BGIOSGA002286, BGIOSGA002299, BGIOSGA002300, BGIOSGA002303, BGIOSGA002392, BGIOSGA002401, BGIOSGA002551, BGIOSGA002566,
BGIOSGA002579, BGIOSGA002585, BGIOSGA002586, BGIOSGA002616, BGIOSGA002632, BGIOSGA002648, BGIOSGA002654, BGIOSGA002733, BGIOSGA002784, BGIOSGA002805, BGIOSGA002895, BGIOSGA002970, BGIOSGA003038, BGIOSGA003072, BGIOSGA003122, BGIOSGA003190, BGIOSGA003286, BGIOSGA003317, BGIOSGA003344, BGIOSGA003379, BGIOSGA003461, BGIOSGA003522, BGIOSGA003528, BGIOSGA003552, BGIOSGA003553,
BGIOSGA003582, BGIOSGA003587, BGIOSGA003618, BGIOSGA003627, BGIOSGA003635, BGIOSGA003772, BGIOSGA003775, BGIOSGA003899, BGIOSGA003903, BGIOSGA004024, BGIOSGA004066, BGIOSGA004107, BGIOSGA004136, BGIOSGA004239, BGIOSGA004281, BGIOSGA004364, BGIOSGA004401, BGIOSGA004536, BGIOSGA004549, BGIOSGA004628, BGIOSGA004708, BGIOSGA004811, BGIOSGA004881, BGIOSGA004887, BGIOSGA004904,
BGIOSGA004937, BGIOSGA005054, BGIOSGA005107, BGIOSGA005202, BGIOSGA005265, BGIOSGA005274, BGIOSGA005300, BGIOSGA005329, BGIOSGA005363, BGIOSGA005398, BGIOSGA005401, BGIOSGA005440, BGIOSGA005475, BGIOSGA005508, BGIOSGA005513, BGIOSGA005580, BGIOSGA005615, BGIOSGA005619, BGIOSGA005700, BGIOSGA005731, BGIOSGA005744, BGIOSGA005745, BGIOSGA005746, BGIOSGA005781, BGIOSGA005796,
BGIOSGA005913, BGIOSGA005921, BGIOSGA005990, BGIOSGA005999, BGIOSGA006004, BGIOSGA006015, BGIOSGA006093, BGIOSGA006114, BGIOSGA006260, BGIOSGA006345, BGIOSGA006375, BGIOSGA006444, BGIOSGA006482, BGIOSGA006493, BGIOSGA006505, BGIOSGA006516, BGIOSGA006527, BGIOSGA006630, BGIOSGA006701, BGIOSGA006715, BGIOSGA006754, BGIOSGA006757, BGIOSGA006761, BGIOSGA006863, BGIOSGA006926,
BGIOSGA006969, BGIOSGA006994, BGIOSGA006996, BGIOSGA007118, BGIOSGA007218, BGIOSGA007340, BGIOSGA007417, BGIOSGA007448, BGIOSGA007474, BGIOSGA007501, BGIOSGA007533, BGIOSGA007543, BGIOSGA007656, BGIOSGA007714, BGIOSGA007749, BGIOSGA007767, BGIOSGA007778, BGIOSGA007783, BGIOSGA007990, BGIOSGA007996, BGIOSGA008028, BGIOSGA008057, BGIOSGA008058, BGIOSGA008095, BGIOSGA008135,
BGIOSGA008152, BGIOSGA008177, BGIOSGA008199, BGIOSGA008212, BGIOSGA008240, BGIOSGA008245, BGIOSGA008246, BGIOSGA008260, BGIOSGA008433, BGIOSGA008567, BGIOSGA008597, BGIOSGA008630, BGIOSGA008645, BGIOSGA008783, BGIOSGA008805, BGIOSGA008818, BGIOSGA008940, BGIOSGA008950, BGIOSGA008959, BGIOSGA008962, BGIOSGA008996, BGIOSGA009095, BGIOSGA009096, BGIOSGA009138, BGIOSGA009177,
BGIOSGA009213, BGIOSGA009261, BGIOSGA009292, BGIOSGA009335, BGIOSGA009362, BGIOSGA009387, BGIOSGA009489, BGIOSGA009529, BGIOSGA009572, BGIOSGA009634, BGIOSGA009649, BGIOSGA009682, BGIOSGA009700, BGIOSGA009708, BGIOSGA009815, BGIOSGA009824, BGIOSGA009866, BGIOSGA009882, BGIOSGA009901, BGIOSGA009903, BGIOSGA009904, BGIOSGA009918, BGIOSGA009987, BGIOSGA010029, BGIOSGA010051,
BGIOSGA010119, BGIOSGA010263, BGIOSGA010277, BGIOSGA010294, BGIOSGA010354, BGIOSGA010391, BGIOSGA010605, BGIOSGA010645, BGIOSGA010711, BGIOSGA010719, BGIOSGA010780, BGIOSGA010865, BGIOSGA010867, BGIOSGA010923, BGIOSGA010942, BGIOSGA011002, BGIOSGA011049, BGIOSGA011088, BGIOSGA011129, BGIOSGA011145, BGIOSGA011187, BGIOSGA011241, BGIOSGA011248, BGIOSGA011269, BGIOSGA011291,
BGIOSGA011305, BGIOSGA011307, BGIOSGA011315, BGIOSGA011403, BGIOSGA011482, BGIOSGA011493, BGIOSGA011526, BGIOSGA011534, BGIOSGA011557, BGIOSGA011570, BGIOSGA011589, BGIOSGA011606, BGIOSGA011631, BGIOSGA011699, BGIOSGA011710, BGIOSGA011764, BGIOSGA011788, BGIOSGA011807, BGIOSGA011810, BGIOSGA011835, BGIOSGA011897, BGIOSGA011927, BGIOSGA011934, BGIOSGA011944, BGIOSGA011957,
BGIOSGA011970, BGIOSGA012045, BGIOSGA012081, BGIOSGA012271, BGIOSGA012285, BGIOSGA012291, BGIOSGA012317, BGIOSGA012355, BGIOSGA012436, BGIOSGA012535, BGIOSGA012546, BGIOSGA012599, BGIOSGA012619, BGIOSGA012699, BGIOSGA012745, BGIOSGA012843, BGIOSGA012893, BGIOSGA012939, BGIOSGA013025, BGIOSGA013052, BGIOSGA013204, BGIOSGA013265, BGIOSGA013316, BGIOSGA013317, BGIOSGA013328,
BGIOSGA013329, BGIOSGA013331, BGIOSGA013351, BGIOSGA013402, BGIOSGA013430, BGIOSGA013454, BGIOSGA013516, BGIOSGA013524, BGIOSGA013553, BGIOSGA013554, BGIOSGA013641, BGIOSGA013721, BGIOSGA013755, BGIOSGA013763, BGIOSGA013790, BGIOSGA013840, BGIOSGA013868, BGIOSGA013898, BGIOSGA013939, BGIOSGA013956, BGIOSGA013974, BGIOSGA014000, BGIOSGA014038, BGIOSGA014059, BGIOSGA014116,
BGIOSGA014120, BGIOSGA014121, BGIOSGA014165, BGIOSGA014168, BGIOSGA014211, BGIOSGA014287, BGIOSGA014366, BGIOSGA014400, BGIOSGA014440, BGIOSGA014522, BGIOSGA014595, BGIOSGA014626, BGIOSGA014634, BGIOSGA014644, BGIOSGA014737, BGIOSGA014835, BGIOSGA014853, BGIOSGA014952, BGIOSGA014980, BGIOSGA015012, BGIOSGA015061, BGIOSGA015065, BGIOSGA015086, BGIOSGA015089, BGIOSGA015119,
BGIOSGA015143, BGIOSGA015147, BGIOSGA015159, BGIOSGA015170, BGIOSGA015190, BGIOSGA015260, BGIOSGA015261, BGIOSGA015268, BGIOSGA015649, BGIOSGA015661, BGIOSGA015680, BGIOSGA015697, BGIOSGA015744, BGIOSGA015749, BGIOSGA015761, BGIOSGA015819, BGIOSGA015901, BGIOSGA015925, BGIOSGA016056, BGIOSGA016089, BGIOSGA016112, BGIOSGA016129, BGIOSGA016143, BGIOSGA016172, BGIOSGA016202,
BGIOSGA016235, BGIOSGA016277, BGIOSGA016340, BGIOSGA016346, BGIOSGA016545, BGIOSGA016579, BGIOSGA016632, BGIOSGA016678, BGIOSGA016747, BGIOSGA016817, BGIOSGA016860, BGIOSGA016876, BGIOSGA016947, BGIOSGA016956, BGIOSGA017030, BGIOSGA017076, BGIOSGA017111, BGIOSGA017115, BGIOSGA017139, BGIOSGA017171, BGIOSGA017248, BGIOSGA017332, BGIOSGA017371, BGIOSGA017452, BGIOSGA017477,
BGIOSGA017506, BGIOSGA017533, BGIOSGA017552, BGIOSGA017557, BGIOSGA017746, BGIOSGA017773, BGIOSGA017792, BGIOSGA017842, BGIOSGA017984, BGIOSGA018017, BGIOSGA018023, BGIOSGA018048, BGIOSGA018078, BGIOSGA018140, BGIOSGA018187, BGIOSGA018216, BGIOSGA018239, BGIOSGA018246, BGIOSGA018252, BGIOSGA018259, BGIOSGA018309, BGIOSGA018331, BGIOSGA018346, BGIOSGA018415, BGIOSGA018518,
BGIOSGA018519, BGIOSGA018523, BGIOSGA018535, BGIOSGA018549, BGIOSGA018553, BGIOSGA018594, BGIOSGA018618, BGIOSGA018655, BGIOSGA018660, BGIOSGA018668, BGIOSGA018701, BGIOSGA018730, BGIOSGA018777, BGIOSGA018791, BGIOSGA018797, BGIOSGA018814, BGIOSGA018904, BGIOSGA018970, BGIOSGA019004, BGIOSGA019087, BGIOSGA019170, BGIOSGA019232, BGIOSGA019242, BGIOSGA019258, BGIOSGA019299,
BGIOSGA019362, BGIOSGA019465, BGIOSGA019505, BGIOSGA019511, BGIOSGA019586, BGIOSGA019664, BGIOSGA019768, BGIOSGA019826, BGIOSGA019882, BGIOSGA019890, BGIOSGA019940, BGIOSGA019965, BGIOSGA019977, BGIOSGA019979, BGIOSGA020019, BGIOSGA020052, BGIOSGA020098, BGIOSGA020101, BGIOSGA020165, BGIOSGA020204, BGIOSGA020214, BGIOSGA020359, BGIOSGA020366, BGIOSGA020412, BGIOSGA020539,
BGIOSGA020543, BGIOSGA020556, BGIOSGA020581, BGIOSGA020622, BGIOSGA020626, BGIOSGA020737, BGIOSGA020757, BGIOSGA020791, BGIOSGA020882, BGIOSGA020904, BGIOSGA020921, BGIOSGA020922, BGIOSGA020957, BGIOSGA020987, BGIOSGA021067, BGIOSGA021174, BGIOSGA021184, BGIOSGA021194, BGIOSGA021218, BGIOSGA021229, BGIOSGA021327, BGIOSGA021336, BGIOSGA021379, BGIOSGA021404, BGIOSGA021464,
BGIOSGA021482, BGIOSGA021492, BGIOSGA021527, BGIOSGA021529, BGIOSGA021590, BGIOSGA021593, BGIOSGA021665, BGIOSGA021723, BGIOSGA021769, BGIOSGA021853, BGIOSGA021874, BGIOSGA021921, BGIOSGA021923, BGIOSGA021951, BGIOSGA022077, BGIOSGA022127, BGIOSGA022155, BGIOSGA022211, BGIOSGA022223, BGIOSGA022241, BGIOSGA022246, BGIOSGA022258, BGIOSGA022286, BGIOSGA022303, BGIOSGA022351,
BGIOSGA022377, BGIOSGA022387, BGIOSGA022404, BGIOSGA022534, BGIOSGA022555, BGIOSGA022618, BGIOSGA022619, BGIOSGA022623, BGIOSGA022632, BGIOSGA022702, BGIOSGA022750, BGIOSGA022819, BGIOSGA022911, BGIOSGA022934, BGIOSGA022972, BGIOSGA023025, BGIOSGA023040, BGIOSGA023055, BGIOSGA023071, BGIOSGA023076, BGIOSGA023114, BGIOSGA023141, BGIOSGA023153, BGIOSGA023161, BGIOSGA023167,
BGIOSGA023222, BGIOSGA023241, BGIOSGA023273, BGIOSGA023276, BGIOSGA023291, BGIOSGA023298, BGIOSGA023299, BGIOSGA023390, BGIOSGA023432, BGIOSGA023588, BGIOSGA023629, BGIOSGA023644, BGIOSGA023745, BGIOSGA023764, BGIOSGA023765, BGIOSGA023767, BGIOSGA023793, BGIOSGA023798, BGIOSGA023820, BGIOSGA023890, BGIOSGA023903, BGIOSGA023907, BGIOSGA023922, BGIOSGA023954, BGIOSGA023955,
BGIOSGA023956, BGIOSGA024069, BGIOSGA024096, BGIOSGA024142, BGIOSGA024183, BGIOSGA024225, BGIOSGA024249, BGIOSGA024330, BGIOSGA024342, BGIOSGA024345, BGIOSGA024397, BGIOSGA024426, BGIOSGA024454, BGIOSGA024464, BGIOSGA024467, BGIOSGA024471, BGIOSGA024554, BGIOSGA024564, BGIOSGA024620, BGIOSGA024679, BGIOSGA024704, BGIOSGA024728, BGIOSGA024761, BGIOSGA024780, BGIOSGA024808,
BGIOSGA024951, BGIOSGA024979, BGIOSGA025027, BGIOSGA025123, BGIOSGA025159, BGIOSGA025167, BGIOSGA025186, BGIOSGA025254, BGIOSGA025271, BGIOSGA025326, BGIOSGA025365, BGIOSGA025380, BGIOSGA025382, BGIOSGA025386, BGIOSGA025435, BGIOSGA025454, BGIOSGA025466, BGIOSGA025505, BGIOSGA025511, BGIOSGA025662, BGIOSGA025705, BGIOSGA025741, BGIOSGA025751, BGIOSGA025760, BGIOSGA025761,
BGIOSGA025762, BGIOSGA025779, BGIOSGA025787, BGIOSGA025841, BGIOSGA025850, BGIOSGA025877, BGIOSGA025905, BGIOSGA025914, BGIOSGA025923, BGIOSGA026024, BGIOSGA026057, BGIOSGA026073, BGIOSGA026074, BGIOSGA026110, BGIOSGA026111, BGIOSGA026136, BGIOSGA026169, BGIOSGA026184, BGIOSGA026226, BGIOSGA026440, BGIOSGA026443, BGIOSGA026566, BGIOSGA026570, BGIOSGA026575, BGIOSGA026602,
BGIOSGA026642, BGIOSGA026643, BGIOSGA026652, BGIOSGA026690, BGIOSGA026757, BGIOSGA026765, BGIOSGA026784, BGIOSGA026824, BGIOSGA026845, BGIOSGA026852, BGIOSGA026897, BGIOSGA026901, BGIOSGA026920, BGIOSGA026928, BGIOSGA026930, BGIOSGA026972, BGIOSGA027027, BGIOSGA027046, BGIOSGA027062, BGIOSGA027066, BGIOSGA027126, BGIOSGA027266, BGIOSGA027389, BGIOSGA027395, BGIOSGA027414,
BGIOSGA027472, BGIOSGA027497, BGIOSGA027501, BGIOSGA027514, BGIOSGA027520, BGIOSGA027521, BGIOSGA027546, BGIOSGA027550, BGIOSGA027624, BGIOSGA027626, BGIOSGA027629, BGIOSGA027677, BGIOSGA027681, BGIOSGA027747, BGIOSGA027753, BGIOSGA027754, BGIOSGA027795, BGIOSGA027905, BGIOSGA027906, BGIOSGA027907, BGIOSGA027936, BGIOSGA027944, BGIOSGA027951, BGIOSGA027961, BGIOSGA027964,
BGIOSGA028095, BGIOSGA028238, BGIOSGA028248, BGIOSGA028273, BGIOSGA028297, BGIOSGA028300, BGIOSGA028301, BGIOSGA028318, BGIOSGA028393, BGIOSGA028441, BGIOSGA028443, BGIOSGA028466, BGIOSGA028477, BGIOSGA028500, BGIOSGA028629, BGIOSGA028650, BGIOSGA028655, BGIOSGA028678, BGIOSGA028687, BGIOSGA028696, BGIOSGA028723, BGIOSGA028732, BGIOSGA028912, BGIOSGA028951, BGIOSGA029015,
BGIOSGA029022, BGIOSGA029025, BGIOSGA029040, BGIOSGA029154, BGIOSGA029196, BGIOSGA029201, BGIOSGA029302, BGIOSGA029326, BGIOSGA029359, BGIOSGA029464, BGIOSGA029481, BGIOSGA029485, BGIOSGA029516, BGIOSGA029553, BGIOSGA029595, BGIOSGA029607, BGIOSGA029619, BGIOSGA029637, BGIOSGA029685, BGIOSGA029688, BGIOSGA029712, BGIOSGA029763, BGIOSGA029804, BGIOSGA029836, BGIOSGA029852,
BGIOSGA029858, BGIOSGA029874, BGIOSGA029877, BGIOSGA029878, BGIOSGA029896, BGIOSGA029927, BGIOSGA030131, BGIOSGA030146, BGIOSGA030213, BGIOSGA030221, BGIOSGA030251, BGIOSGA030351, BGIOSGA030409, BGIOSGA030486, BGIOSGA030533, BGIOSGA030543, BGIOSGA030565, BGIOSGA030708, BGIOSGA030750, BGIOSGA030751, BGIOSGA030825, BGIOSGA030864, BGIOSGA030900, BGIOSGA031102, BGIOSGA031122,
BGIOSGA031175, BGIOSGA031183, BGIOSGA031210, BGIOSGA031239, BGIOSGA031241, BGIOSGA031417, BGIOSGA031444, BGIOSGA031487, BGIOSGA031504, BGIOSGA031564, BGIOSGA031594, BGIOSGA031668, BGIOSGA031707, BGIOSGA031742, BGIOSGA031802, BGIOSGA031869, BGIOSGA031882, BGIOSGA031889, BGIOSGA031900, BGIOSGA031936, BGIOSGA031947, BGIOSGA032101, BGIOSGA032108, BGIOSGA032259, BGIOSGA032321,
BGIOSGA032338, BGIOSGA032339, BGIOSGA032393, BGIOSGA032502, BGIOSGA032513, BGIOSGA032540, BGIOSGA032541, BGIOSGA032578, BGIOSGA032583, BGIOSGA032643, BGIOSGA032674, BGIOSGA032680, BGIOSGA032718, BGIOSGA032776, BGIOSGA032781, BGIOSGA032782, BGIOSGA032797, BGIOSGA032900, BGIOSGA032919, BGIOSGA032981, BGIOSGA033020, BGIOSGA033034, BGIOSGA033068, BGIOSGA033103, BGIOSGA033118,
BGIOSGA033150, BGIOSGA033158, BGIOSGA033160, BGIOSGA033167, BGIOSGA033268, BGIOSGA033278, BGIOSGA033300, BGIOSGA033355, BGIOSGA033456, BGIOSGA033709, BGIOSGA033747, BGIOSGA033776, BGIOSGA033832, BGIOSGA033863, BGIOSGA033888, BGIOSGA033925, BGIOSGA033951, BGIOSGA033961, BGIOSGA034066, BGIOSGA034070, BGIOSGA034089, BGIOSGA034143, BGIOSGA034213, BGIOSGA034225, BGIOSGA034342,
BGIOSGA034351, BGIOSGA034363, BGIOSGA034397, BGIOSGA034398, BGIOSGA034443, BGIOSGA034755, BGIOSGA034757, BGIOSGA034809, BGIOSGA034810, BGIOSGA034816, BGIOSGA034830, BGIOSGA034852, BGIOSGA034899, BGIOSGA034923, BGIOSGA034946, BGIOSGA034964, BGIOSGA034965, BGIOSGA034982, BGIOSGA035031, BGIOSGA035056, BGIOSGA035062, BGIOSGA035072, BGIOSGA035155, BGIOSGA035196, BGIOSGA035198,
BGIOSGA035232, BGIOSGA035284, BGIOSGA035407, BGIOSGA035411, BGIOSGA035444, BGIOSGA035466, BGIOSGA035471, BGIOSGA035500, BGIOSGA035537, BGIOSGA035551, BGIOSGA035586, BGIOSGA035669, BGIOSGA035743, BGIOSGA035845, BGIOSGA035863, BGIOSGA035894, BGIOSGA035909, BGIOSGA035932, BGIOSGA035938, BGIOSGA036008, BGIOSGA036032, BGIOSGA036034, BGIOSGA036035, BGIOSGA036066, BGIOSGA036069,
BGIOSGA036108, BGIOSGA036109, BGIOSGA036154, BGIOSGA036171, BGIOSGA036186, BGIOSGA036295, BGIOSGA036373, BGIOSGA036429, BGIOSGA036526, BGIOSGA036540, BGIOSGA036570, BGIOSGA036597, BGIOSGA036645, BGIOSGA036720, BGIOSGA036792, BGIOSGA036823, BGIOSGA036896, BGIOSGA036965, BGIOSGA036981, BGIOSGA037060, BGIOSGA037084, BGIOSGA037103, BGIOSGA037104, BGIOSGA037110, BGIOSGA037121,
BGIOSGA037175, BGIOSGA037185, BGIOSGA037189, BGIOSGA037196, BGIOSGA037221, BGIOSGA037284, BGIOSGA037310, BGIOSGA037385, BGIOSGA037418, BGIOSGA037423, BGIOSGA037486, BGIOSGA037508, BGIOSGA037647, BGIOSGA037650, BGIOSGA037657, BGIOSGA037672, BGIOSGA037825, BGIOSGA037854, BGIOSGA037924, BGIOSGA037942, BGIOSGA038066, BGIOSGA038077, BGIOSGA038079, BGIOSGA038197, BGIOSGA038213,
BGIOSGA038389, BGIOSGA038395, BGIOSGA038417, BGIOSGA038473, BGIOSGA038660, BGIOSGA038889, BGIOSGA038939, BGIOSGA039015, BGIOSGA039019, BGIOSGA039173, BGIOSGA039400, BGIOSGA039814, BGIOSGA039896, BGIOSGA040155, BGIOSGA040194, BGIOSGA040228, BGIOSGA040302, BGIOSGA040426, BGIOSGA040431, BGIOSGA040488, BGIOSGA040553, BGIOSGA040628, BGIOSGA040658, BGIOSGA040675, BGIOSGA040704
